Vesicle trafficking > post-Golgi trafficking > coat protein recruiting > ARF-GTPase activation > class II ARF-GAP protein
Sequoiadendron giganteum, MapMan bin assignment (PLAZA 5.0)

Identifier: 22.3.2.3.2
Parent bin: Vesicle trafficking > post-Golgi trafficking > coat protein recruiting > ARF-GTPase activation

Genes assigned to this bin (3):
- SEGI_14134
- SEGI_22989
- SEGI_22628
